# RNA polymerase - Candidatus Odyssella acanthamoebae
KEGG pathway paca03020
Organism: Candidatus Odyssella acanthamoebae (Prokaryotes > Bacteria > Alphaproteobacteria > Odyssella)
Genes are placed on KEGG's reference pathway by orthology. The organism may not use every step.
Class: Genetic Information Processing > Transcription

[Genes]
ID47_08605: DNA-directed RNA polymerase subunit beta [K03043; EC 2.7.7.6]
ID47_08600: DNA-directed RNA polymerase subunit beta' [K03046; EC 2.7.7.6]
ID47_08450: DNA-directed RNA polymerase subunit alpha [K03040; EC 2.7.7.6]
ID47_09090: DNA-directed RNA polymerase subunit omega [K03060; EC 2.7.7.6]
